# Chloroalkane and chloroalkene degradation - Pontibacter actiniarum
KEGG pathway pact00625
Organism: Pontibacter actiniarum (Prokaryotes > Bacteria > Bacteroidota > Pontibacter)
Derived from the reference map by orthology, which does not show that the pathway is active here.
Only part of this genome's gene assignments is listed here.
Class: Metabolism > Xenobiotics biodegradation and metabolism

Reactions
- Chloroacetaldehyde => Chloroacetic acid. Chloroacetaldehyde + NAD+ + H2O <=> Chloroacetic acid + NADH + H+ (R05286, EC 1.2.1.3). Catalysed by aldehyde dehydrogenase (NAD+): CA264_09240, CA264_13495.
- Chloroacetic acid => Glycolate. Chloroacetic acid + H2O <=> Glycolate + Hydrochloric acid (R05287, EC 3.8.1.2). Catalysed by 2-haloacid dehalogenase: CA264_15630, CA264_17335.
- trans-3-Chloroallyl aldehyde => trans-3-Chloroacrylic acid. trans-3-Chloroallyl aldehyde + H2O <=> trans-3-Chloroacrylic acid + 2 H+ (R05237, EC 1.2.1.3). Catalysed by aldehyde dehydrogenase (NAD+): CA264_09240, CA264_13495.
- cis-3-Chloroallyl aldehyde => cis-3-Chloroacrylic acid. cis-3-Chloroallyl aldehyde + H2O <=> cis-3-Chloroacrylic acid + 2 H+ (R05238, EC 1.2.1.3). Catalysed by aldehyde dehydrogenase (NAD+): CA264_09240, CA264_13495.
